# Glycoside Hydrolase family GH61

CAZy family.
Activities in Family: No protein characterized
Note: Reclassified as family AA9

Characterized enzymes:
endo-β-1,4-glucanase (AN1602.2), EC 3.2.1.4 - Aspergillus nidulans FGSC A4; GenBank ABF50850.1
endo-β-1,4-glucanase IV (EGIV;Egl4;EG4) (Cel61A), EC 3.2.1.4 - Hypocrea jecorina RUTC-30; GenBank CAA71999.1
β-1,3-1,4-glucanase (peptide fragment), EC 3.2.1.73 - Paecilomyces sp. J18 / Paecilomyces thermophila J18
metal-dependent cellulose oxidase (Gh61D), EC 1.-.-.- - Phanerochaete chrysosporium K-3; GenBank BAL43430.1